One subsystem of EMBL GEMs Ohtaekwangia koreensis DSM 25262, a genome-scale metabolic model of Ohtaekwangia koreensis DSM 25262: 3 reactions and 3 genes.
The model file names no subsystems; reactions are grouped by the subsystem or pathway that their identifiers have in BiGG, VMH, KEGG or MetaCyc, so a group may be only a fragment of its pathway.

1. L-alanine dehydrogenase, EC 1.4.1.1
   L-Alanine + H2O + NAD+ → H+ + NADH + Ammonium + Pyruvate  (cytosol)
   Genes: WP_079686241.1

2. PUTA3, EC 1.2.1.88
   L-Glutamate 5-semialdehyde + H2O + NAD+ → L-Glutamate + 2 H+ + NADH  (cytosol)
   Genes: WP_079684879.1

3. Ornithine transacetylase, EC 2.3.1.35
   N2-Acetyl-L-ornithine + L-Glutamate ⇌ N-Acetyl-L-glutamate + Ornithine  (cytosol)
   Genes: WP_079688426.1

Subsystem: Amino Acid Metabolism